Alginate biosynthesis in Neptunomonas japonica JAMM 1380

Class: Glycan biosynthesis. Proteins placed by automatic annotation (unreviewed entries).

Other members. Genes: NEJAP_0637 (A0A7R6P7C2)
